One subsystem of EMBL GEMs Nocardia cyriacigeorgica GUH 2, a genome-scale metabolic model of Nocardia cyriacigeorgica GUH 2: 8 reactions and 2 genes.
The model file names no subsystems; reactions are grouped by the subsystem or pathway that their identifiers have in BiGG, VMH, KEGG or MetaCyc, so a group may be only a fragment of its pathway.

reaction | equation | compartment | EC | gene rule | PMID
FMN dependent monooxygenase  ethanesulfonate | O2 + Ethanesulfonate + Flavin mononucleotide reduced => Acetaldehyde + FMN + H+ + H2O + Sulfite | cytosol | - | WP_014351420.1 | -
Sulfite reductase  NADPH2 | 4 H+ + 3 Nicotinamide adenine dinucleotide phosphate - reduced + Sulfite => 3 H2O + Hydrogen sulfide + 3 Nicotinamide adenine dinucleotide phosphate | cytosol | 1.8.1.2 | WP_014352866.1 | -
FmnRD dependent monooxygenase  methanesulfonate | Methanesulfonate + O2 + Flavin mononucleotide reduced => Formaldehyde + FMN + H+ + H2O + Sulfite | cytosol | - | WP_014351420.1 | -
FMN dependent monooxygenase  butanesulfonate | O2 + Butanesulfonate + Flavin mononucleotide reduced => Butanal + FMN + H+ + H2O + Sulfite | cytosol | - | WP_014351420.1 | -
FMN dependent monooxygenase  hexanesulfonate | O2 + Flavin mononucleotide reduced + Hexanesulfonate => FMN + H+ + H2O + Sulfite + Hexanal | cytosol | - | WP_014351420.1 | -
FMN dependent monooxygenase  taurine | O2 + Taurine + Flavin mononucleotide reduced => FMN + H+ + H2O + Sulfite + Aminoacetaldehyde | cytosol | - | WP_014351420.1 | -
FMN dependent monooxygenase  sulfoacetate | O2 + Flavin mononucleotide reduced + Sulfoacetate => FMN + Glyoxylate + H+ + H2O + Sulfite | cytosol | - | WP_014351420.1 | -
FMN dependent monooxygenase  isethionate | O2 + Flavin mononucleotide reduced + Isethionate => FMN + Glycolaldehyde + H+ + H2O + Sulfite | cytosol | - | WP_014351420.1 | -

Subsystem: Phosphate and sulfur